Selenocompound metabolism - Desmodus rotundus (common vampire bat)
KEGG pathway dro00450
Organism: Desmodus rotundus (common vampire bat) (Eukaryotes > Animals > Mammals > Chiroptera)
The steps and any description are KEGG's general ones. This genome's genes are matched to them by orthology.
Class: Metabolism > Metabolism of other amino acids

[Reactions]
- L-Selenocysteine => L-Alanine + Hydrogen selenide. L-Selenocysteine + Reduced acceptor <=> Hydrogen selenide + L-Alanine + Acceptor (R03599, EC 4.4.1.16). Catalysed by selenocysteine lyase: SCLY (112308032).
- Hydrogen selenide => Selenophosphoric acid. ATP + Hydrogen selenide + H2O <=> AMP + Selenophosphoric acid + Orthophosphate (R03595, EC 2.7.9.3). Catalysed by selenide, water dikinase: 112299976, SEPHS1 (112322839).
- O-Phosphoseryl-tRNA(Sec) + Selenophosphoric acid => L-Selenocysteinyl-tRNA(Sec). O-Phosphoseryl-tRNA(Sec) + Selenophosphoric acid + H2O <=> L-Selenocysteinyl-tRNA(Sec) + 2 Orthophosphate (R08224, EC 2.9.1.2). Catalysed by O-phospho-L-seryl-tRNASec:L-selenocysteinyl-tRNA synthase: SEPSECS (112316735).
- Selenate => Adenylyl selenate. ATP + Selenate <=> Diphosphate + Adenylyl selenate (R04929, EC 2.7.7.4). Catalysed by 3'-phosphoadenosine 5'-phosphosulfate synthase: PAPSS1 (112296373), PAPSS2 (112307351).
- Se-Methyl-L-selenocysteine => Methaneselenol. Se-Methyl-L-selenocysteine + H2O <=> Pyruvate + Ammonia + Methaneselenol (R09366, EC 4.4.1.1, 4.4.1.13). Catalysed by kynurenine---oxoglutarate transaminase / cysteine-S-conjugate beta-lyase / glutamine---phenylpyruvate transaminase: KYAT1 (112306314), KYAT3 (112309337); cystathionine gamma-lyase: CTH (112309381).
- Se-Methyl-L-selenocysteine => Methylselenopyruvate. Se-Methyl-L-selenocysteine + 4-Methylthio-2-oxobutanoic acid <=> Methylselenopyruvate + L-Methionine (R09373, EC 2.6.1.-). Catalysed by kynurenine---oxoglutarate transaminase / cysteine-S-conjugate beta-lyase / glutamine---phenylpyruvate transaminase: KYAT1, KYAT3.
- L-Selenocystathionine => Selenohomocysteine. L-Selenocystathionine + H2O <=> Selenohomocysteine + Ammonia + Pyruvate (R04941, EC 4.4.1.13). Catalysed by kynurenine---oxoglutarate transaminase / cysteine-S-conjugate beta-lyase / glutamine---phenylpyruvate transaminase: KYAT1, KYAT3.
- Selenohomocysteine => L-Selenomethionine. Selenohomocysteine + 5-Methyltetrahydropteroyltri-L-glutamate <=> L-Selenomethionine + Tetrahydropteroyltri-L-glutamate (R09365, EC 2.1.1.13). Catalysed by 5-methyltetrahydrofolate--homocysteine methyltransferase: MTR (112305892).
- L-Selenomethionine => Methaneselenol. L-Selenomethionine + H2O <=> Methaneselenol + Ammonia + 2-Oxobutanoate (R04770, EC 4.4.1.1). Catalysed by cystathionine gamma-lyase: CTH.
- L-Selenomethionine => Selenomethionyl-tRNA(Met). ATP + L-Selenomethionine + tRNA(Met) <=> AMP + Diphosphate + Selenomethionyl-tRNA(Met) (R04773, EC 6.1.1.10). Catalysed by methionyl-tRNA synthetase: MARS2 (112307819), MARS1 (112319046).
- Selenite => Hydrogen selenide. Hydrogen selenide + 3 NADP+ + 3 H2O <=> Selenite + 3 NADPH + 5 H+ (R03596, EC 1.8.1.9). Catalysed by thioredoxin reductase (NADPH): TXNRD2 (112301782), TXNRD1 (112321626), TXNRD3 (112322562).
- L-Seryl-tRNA(Sec) => O-Phosphoseryl-tRNA(Sec). L-Seryl-tRNA(Sec) + ATP <=> O-Phosphoseryl-tRNA(Sec) + ADP (R08223, EC 2.7.1.164). Catalysed by O-phosphoseryl-tRNA(Sec) kinase: PSTK (112300264).
- Methylselenic acid => Methaneselenol. 2 NADPH + 2 H+ + Methylselenic acid <=> 2 NADP+ + 2 H2O + Methaneselenol (R09372, EC 1.8.1.9). Catalysed by thioredoxin reductase (NADPH): TXNRD2, TXNRD1, TXNRD3.
